# Glycerolipid metabolism - Paramuribaculum intestinale
KEGG pathway pii00561
Organism: Paramuribaculum intestinale (Prokaryotes > Bacteria > Bacteroidota > Paramuribaculum)
Genes are placed on KEGG's reference pathway by orthology. The organism may not use every step.
Only part of this genome's gene assignments is listed here.
Class: Metabolism > Lipid metabolism

[Reactions]
  1-Acyl-sn-glycerol 3-phosphate => Phosphatidate. Phosphatidate + CoA <=> 1-Acyl-sn-glycerol 3-phosphate + Acyl-CoA (R02241, EC 2.3.1.51). Catalysed by 1-acyl-sn-glycerol-3-phosphate acyltransferase: NF347_00280.
  Diglucosyldiacylglycerol => Glycerophosphoglycoglycerolipid. Phosphatidylglycerol + Diglucosyldiacylglycerol <=> 1,2-Diacyl-sn-glycerol + Glycerophosphoglycoglycerolipid (R05081, EC 2.7.8.20). Catalysed by lipoteichoic acid synthase: NF347_04895.
  alpha-Kojibiosyldiacylglycerol => Glycerophosphoglycoglycerolipid. Phosphatidylglycerol + alpha-Kojibiosyldiacylglycerol <=> 1,2-Diacyl-sn-glycerol + Glycerophosphoglycoglycerolipid (R10849, EC 2.7.8.20). Catalysed by lipoteichoic acid synthase: NF347_04895.
